Bacterial chemotaxis - Burkholderia contaminans
KEGG pathway bcon02030
Organism: Burkholderia contaminans (Prokaryotes > Bacteria > Betaproteobacteria > Burkholderia)
Derived from the reference map by orthology, which does not show that the pathway is active here.
Class: Cellular Processes > Cell motility

Interactions and regulation (reference wiring, genes placed by orthology):
- NL30_18600 [cheA]/NL30_06630 [cheA] activates NL30_18570 [cheY]/NL30_18605 [cheY]/NL30_06610 [cheY] and NL30_18575 [cheB] by phosphorylation.
- NL30_18575 [cheB] activates and inhibits NL30_05495 [mcp] group (NL30_05495 [mcp], NL30_05090 [mcp], NL30_32435 [mcp], NL30_00595 [mcp], NL30_33460 [mcp], NL30_02170 [mcp], NL30_08475 [mcp], NL30_21940 [mcp], NL30_27265 [mcp], NL30_32595 [mcp], NL30_18590 [tsr], NL30_23055 [tsr], NL30_17320 [tsr], NL30_15080 [tsr], NL30_34460 [tsr], NL30_03040 [tsr]) and NL30_16675 [aer]/NL30_16680 [aer] by demethylation.
- NL30_16675 [aer]/NL30_16680 [aer] activates the complex of NL30_18595 [cheW] + NL30_18600 [cheA]/NL30_06630 [cheA].
- NL30_05495 [mcp] group activates the complex of NL30_18595 [cheW] + NL30_18600 [cheA]/NL30_06630 [cheA].
- NL30_18570 [cheY]/NL30_18605 [cheY]/NL30_06610 [cheY] acts indirectly on the complex of NL30_19300 [fliN] + fliM + fliG.
- NL30_18570 [cheY]/NL30_18605 [cheY]/NL30_06610 [cheY] dissociates from NL30_18035 [cheC].
- NL30_18035 [cheC] binds NL30_18580 [cheD].
- NL30_18580 [cheD] activates NL30_05495 [mcp] group and NL30_16675 [aer]/NL30_16680 [aer].
- The complex of NL30_19300 [fliN] + fliM + fliG acts indirectly on the complex of NL30_18615 [motA]/NL30_23870 [motA]/NL30_21950 [motA] + NL30_18610 [motB]/NL30_23875 [motB]/NL30_21945 [motB].
- NL30_18585 [cheR] activates and inhibits NL30_05495 [mcp] group and NL30_16675 [aer]/NL30_16680 [aer] by methylation.
- NL30_18565 [cheZ] inhibits NL30_18570 [cheY]/NL30_18605 [cheY]/NL30_06610 [cheY] by dephosphorylation.
- NL30_19300 [fliN] inhibits NL30_18570 [cheY]/NL30_18605 [cheY]/NL30_06610 [cheY] by dephosphorylation.
- D-Ribose activates NL30_15105 [rbsB] group (NL30_15105 [rbsB], NL30_32635 [rbsB], NL30_01160 [rbsB], NL30_15530 [rbsB], NL30_02185 [rbsB]).
- Dipeptide activates NL30_27715 [dppA]/NL30_28310 [dppA]/NL30_07110 [dppA].
- Serine activates NL30_18590 [tsr] group (NL30_18590 [tsr], NL30_23055 [tsr], NL30_17320 [tsr], NL30_15080 [tsr], NL30_34460 [tsr], NL30_03040 [tsr]).
- NL30_18590 [tsr] group activates the complex of NL30_18595 [cheW] + NL30_18600 [cheA]/NL30_06630 [cheA].

Genes:
- NL30_05495: chemotaxis protein [K03406]
- NL30_05090: chemotaxis protein [K03406]
- NL30_32435: chemotaxis protein [K03406]
- NL30_00595: chemotaxis protein [K03406]
- NL30_33460: chemotaxis protein [K03406]
- NL30_02170: membrane protein [K03406]
- NL30_08475: chemotaxis protein [K03406]
- NL30_21940: chemotaxis protein [K03406]
- NL30_27265: membrane protein [K03406]
- NL30_32595: chemotaxis protein [K03406]
- NL30_18590: chemotaxis protein [K05874]
- NL30_23055: membrane protein [K05874]
- NL30_17320: chemotaxis protein [K05874]
- NL30_15080: membrane protein [K05874]
- NL30_34460: chemotaxis protein [K05874]
- NL30_03040: membrane protein [K05874]
- NL30_16675: aerotaxis receptor Aer [K03776]
- NL30_16680: aerotaxis receptor Aer [K03776]
- NL30_15105: LacI family transcriptional regulator [K10439]
- NL30_32635: LacI family transcriptional regulator [K10439]
- NL30_01160: LacI family transcriptional regulator [K10439]
- NL30_15530: ABC transporter [K10439]
- NL30_02185: LacI family transcriptional regulator [K10439]
- NL30_27715: peptide ABC transporter substrate-binding protein [K12368]
- NL30_28310: peptide ABC transporter substrate-binding protein [K12368]
- NL30_07110: peptide ABC transporter substrate-binding protein [K12368]
- NL30_18600: chemotaxis protein CheA [K03407; EC 2.7.13.3]
- NL30_06630: chemotaxis protein CheA [K03407; EC 2.7.13.3]
- NL30_18595: chemotaxis protein CheW [K03408]
- NL30_18570: chemotaxis protein CheY [K03413]
- NL30_18605: chemotaxis protein CheY [K03413]
- NL30_06610: chemotaxis protein CheY [K03413]
- NL30_18035: chemotaxis protein [K03410]
- NL30_18565: chemotaxis protein CheZ [K03414]
- NL30_18575: chemotaxis protein [K03412; EC 3.1.1.61, 3.5.1.44]
- NL30_18580: chemotaxis protein CheD [K03411; EC 3.5.1.44]
- NL30_18585: chemotaxis protein CheR [K00575; EC 2.1.1.80]
- fliG (NL30_28420): flagellar motor switch protein G [K02410]
- fliM (NL30_19295): flagellar motor switch protein FliM [K02416]
- NL30_19300: flagellar motor switch protein FliN [K02417]
- NL30_18615: flagellar motor protein MotA [K02556]
- NL30_23870: flagellar motor protein MotA [K02556]
- NL30_21950: flagellar motor protein MotA [K02556]
- NL30_18610: flagellar motor protein MotB [K02557]
- NL30_23875: flagellar motor protein MotB [K02557]
- NL30_21945: motility protein B [K02557]
